AGORA2 Anaerostipes caccae ERR171259: Histidine metabolism
Organism: Anaerostipes caccae ERR171259
11 reactions and 11 genes.

1. ATP phosphoribosyltransferase (ATPPRT), EC 2.4.2.17
   ATP + 5-Phospho-alpha-D-ribose 1-diphosphate -> Diphosphate + 1-(5-Phosphoribosyl)-ATP  (cytosol)
   Genes: ERR171259.contigs.RAST.CDS.1806 or (ERR171259.contigs.RAST.CDS.1805 and unknown gene)

2. phosphoribosyl-ATP pyrophosphatase (PRATPP), EC 3.6.1.31
   H2O + 1-(5-Phosphoribosyl)-ATP -> H+ + Diphosphate + 1-(5-Phosphoribosyl)-AMP  (cytosol)
   Genes: ERR171259.contigs.RAST.CDS.1809 and ERR171259.contigs.RAST.CDS.1809

3. phosphoribosyl-AMP cyclohydrolase (PRAMPC), EC 3.5.4.19
   H2O + 1-(5-Phosphoribosyl)-AMP -> 1-(5-Phosphoribosyl)-5-[(5-phosphoribosylamino)methylideneamino]imidazole-4-carboxamide  (cytosol)
   Genes: ERR171259.contigs.RAST.CDS.1809 and ERR171259.contigs.RAST.CDS.1809

4. 1-(5-phosphoribosyl)-5-[(5-phosphoribosylamino)methylideneamino)imidazole-4-carboxamide isomerase (PRMICI), EC 5.3.1.16
   1-(5-Phosphoribosyl)-5-[(5-phosphoribosylamino)methylideneamino]imidazole-4-carboxamide <-> 5-[(5-phospho-1-deoxyribulos-1-ylamino)methylideneamino]-1-(5-phosphoribosyl)imidazole-4-carboxamide  (cytosol)
   Genes: ERR171259.contigs.RAST.CDS.1809 or ERR171259.contigs.RAST.CDS.816

5. Imidazole-glycerol-3-phosphate synthase (IG3PS), EC 2.4.2.-
   L-glutamine + 5-[(5-phospho-1-deoxyribulos-1-ylamino)methylideneamino]-1-(5-phosphoribosyl)imidazole-4-carboxamide -> 5-Amino-1-(5-Phospho-D-ribosyl)imidazole-4-carboxamide + D-erythro-1-(Imidazol-4-yl)glycerol 3-phosphate + L-glutamate + H+  (cytosol)
   Genes: ERR171259.contigs.RAST.CDS.337 and ERR171259.contigs.RAST.CDS.336

6. imidazoleglycerol-phosphate dehydratase (IGPDH), EC 4.2.1.19
   D-erythro-1-(Imidazol-4-yl)glycerol 3-phosphate -> H2O + 3-(Imidazol-4-yl)-2-oxopropyl phosphate  (cytosol)
   Genes: ERR171259.contigs.RAST.CDS.1808

7. Histidinol-phosphate aminotransferase (EC 2.6.1.9) (HSTPTr)
   2-Oxoglutarate + L-Histidinol phosphate <-> L-glutamate + 3-(Imidazol-4-yl)-2-oxopropyl phosphate  (cytosol)
   Genes: unknown gene and ERR171259.contigs.RAST.CDS.3301

8. histidinol-phosphatase (HISTP), EC 3.1.3.15
   H2O + L-Histidinol phosphate -> L-Histidinol + phosphate  (cytosol)
   Genes: ERR171259.contigs.RAST.CDS.1580

9. L-histidinol:NAD+ oxidoreductase (HISTDOX)
   L-Histidinol + NAD+ <-> H+ + L-Histidinal + NADH  (cytosol)
   Genes: ERR171259.contigs.RAST.CDS.1807

10. L-histidinal:NAD+ oxidoreductase (HISTLOX)
   H2O + L-Histidinal + NAD+ -> 2 H+ + L-histidine + NADH  (cytosol)
   Genes: ERR171259.contigs.RAST.CDS.1807

11. Imidazole Acetaldeyde Dehydrogenase (IMACTD), EC 1.2.1.3
   H2O + imidazole-4-acetaldehyde + NAD+ -> 2 H+ + imidazol-4-ylacetate + NADH  (cytosol)
   Genes: ERR171259.contigs.RAST.CDS.1989